purine deoxyribonucleosides salvage

Organism: Camellia sinensis
Source: TeaCyc enzyme list, placed on PMN pathways by enzyme name (computationally predicted pathway/genome database)

Reaction steps:
1. 2'-deoxyadenosine + ATP => H+ + dAMP + ADP (EC 2.7.1.74, 2.7.1.76, 2.7.1.145; DEOXYADENOSINE-KINASE-RXN)
   enzyme: 2'-deoxyadenosine kinase, encoded by CSS0041582, CSS0024003, CSS0012164
2. ATP + dAMP => ADP + dADP (EC 2.7.4.13, 2.7.4.11; DEOXYADENYLATE-KINASE-RXN)
   no enzyme is linked to this step in the database
3. ATP + dADP => ADP + dATP (EC 2.7.4.6; DADPKIN-RXN)
   no enzyme is linked to this step in the database
4. 2'-deoxyguanosine + ATP => H+ + dGMP + ADP (EC 2.7.1.74, 2.7.1.113, 2.7.1.145; DEOXYGUANOSINE-KINASE-RXN)
   enzyme: 2'-deoxyguanosine kinase, encoded by CSS0041582, CSS0024003, CSS0012164
5. ATP + dGMP <=> ADP + dGDP (EC 2.7.4.13, 2.7.4.12; GMKALT-RXN)
   no enzyme is linked to this step in the database
6. ATP + dGDP => ADP + dGTP (EC 2.7.4.6; DGDPKIN-RXN)
   no enzyme is linked to this step in the database

Genes (3): CSS0041582, CSS0024003, CSS0012164

Identifier: PWY-7224
Pathway class: Metabolic Clusters; Purine Nucleotide Salvage
Evidence in the reference record: experimental

Summary (from the reference record of this pathway):
General Background Deoxyribonucleotides are synthesised de novo at the diphosphate level through reduction of the 2’-hydroxyl group of the corresponding ribonucleotides (see adenosine deoxyribonucleotides de novo biosynthesis II and guanosine deoxyribonucleotides de novo biosynthesis II). This reduction is mediated by the key enzyme ribonucleoside-diphosphate reductase. The de novo synthesis of ribonucleotides is very expensive, and organisms have adapted to salvage potential precursors from their environment. Since nucleotides can not be imported into the cell due to the negative charge of the phosphate groups, salvage is limited to free bases and nucleosides. Salvage is very important for many types of organisms and cells. It has been shown that in quiescent or terminally differentiated mammalian cells, resting in the G0 phase, ribonucleotide reductase is not produced due to a block during transcription and the cells rely on salvage for deoxyribonucleotides for DNA repair [PMID 3044582, 1696835]. Similarly, the salvage pathway is the sole provider of deoxyribonucleotides to be used in DNA repair or mitochondrial DNA replication in G1 cells. The deoxyribonucleosides enter through the cell membrane by facilitated diffusion via a low affinity, high capacity, non-concentrative nucleoside carrier protein with a wide specificity, possessed by almost all animal cells [PMID 3048401]. The next step in the salvage pathway is the phosphorylation of the nucleosides to monophosphates. Once phosphorylation occurs, the nucleotides are trapped intracellularly due to their negative charge. About This Pathway The salvage of purine deoxynucleosides to deoxynucleotides is common, but not universal. For example, the yeast Saccharomyces cerevisiae does not have the enzymes that phosphorylate purine deoxynucleosides to deoxynucleoside monophopsphates, and thus is not able to utilize this salvage pathway. Mammalian cells contain four principal nucleoside kinase salvage enzymes, namely deoxycytidine kinase (DCK, EC 2.7.1.74), thymidine kinases 1 and 2 (TK1 and TK2, EC 2.7.1.21), and deoxyguanosine kinase (DGUOK, EC 2.7.1.113). In addition, adenosine kinase (ADK, EC 2.7.1.20) should also be considered a deoxyribonucleoside salvage enzyme, because it is can phosphorylate 2'-deoxyadenosine, although with much lower efficiency that the other enzymes [PMID 7494863]. The phosphorylation of purine deoxyribonucleosides in mammalian cells is mediated predominantly by two of these enzymes, the cytosolic deoxycytidine kinase (DCK) and the mitochondrial deoxyguanosine kinase (DGUOK). The mitochondrial deoxyguanosine kinase is responsible for phosphorylation of purine deoxyribonucleosides in the mitochondrial matrix. It phosphorylate 2'-deoxyguanosine and 2'-deoxyinosine with high affinity (Km < 25 μM) and 2'-deoxyadenosine with lower affinity (Km > 60 μM) [PMID 6295492]. Despite of its name, deoxycytidine kinase catalyzes the phosphorylation of not only 2'-deoxycytidine but also 2'-deoxyadenosine and 2'-deoxyguanosine [PMID 3030413, 7494863]. The enzyme can utilize either ATP or UTP as phosphoryl donors, and based on comparison of in vitro kinetic data of cytarabine phosphorylation by both compounds it has been suggested that UTP is the in vivo relevant donor [PMID 2021937, 1406603]. While there do not appear to exist dedicated enzymes that catalyze the phosphorylation of deoxyribonucleoside 5'-monophosphates to the diphosphate form, the enzymes that catalyze the phosphorylation of ribonucleoside monophosphates, namely adenylate kinase (EC 2.7.4.3) and guanylate kinase (EC 2.7.4.8), appear to also catalyze the reaction with the deoxynucleotides in all species studied so far [PMID 11008000]. Once the diphosphate forms are generated, they are phosphorylated to the triphosphate forms by the broad-substrate range nucleoside-diphosphate kinase (EC 2.7.4.6) [PMID 1659321, 12009894].
